Borreliella kurtenbachii 25015
==============================

Carbohydrate-active enzymes of this genome, by CAZy family (locus or protein name [GenBank protein]).
Taxonomy ID: 1196056
Lineage: cellular organisms; Bacteria; Pseudomonadati; Spirochaetota; Spirochaetia; Spirochaetales; Borreliaceae; Borreliella
Glycoside Hydrolases (GH) in 7 proteins; GlycosylTransferases (GT) in 8 proteins; Carbohydrate Esterases (CE) in 1 proteins; Carbohydrate-Binding Modules (CBM) in 3 proteins

GH3 (2): AB1P00_00010 [XDA29615.1]; AB1P00_03100 [XDA30187.1]
GH23 (1): AB1P00_01280 [XDA30406.1]
GH63 (1): AB1P00_01865 [XDA29967.1]
GH77 (1): AB1P00_00805 (MalQ) [XDA29766.1]
GH170 (1): AB1P00_05700 [XDA30702.1]
GHnc (1): AB1P00_02620 [XDA30103.1]
GT2 (2): AB1P00_02840 [XDA30142.1]; AB1P00_00945 [XDA29792.1]
GT4 (1): AB1P00_02240 [XDA30035.1]
GT28 (1): AB1P00_03855 (MurG) [XDA30321.1]
GT51 (1): AB1P00_03680 [XDA30291.1]
GT119 (2): AB1P00_01495 (FtsW) [XDA29895.1]; AB1P00_03615 (RodA) [XDA30278.1]
GTnc (1): AB1P00_03340 [XDA30229.1]
CE9 (1): AB1P00_00730 (NagA) [XDA29752.1]
CBM50 (1): AB1P00_03830 [XDA30316.1]
CBM50+CBM50 (1): AB1P00_01295 [XDA29855.1]
CBM50+CBM50+CBM50+CBM50+CBM50 (1): AB1P00_03130 [XDA30192.1]